Biotin biosynthesis in Hyphomonas pacifica

Class: Cofactor biosynthesis. Proteins placed by automatic annotation (unreviewed entries).

Sub-pathway: biotin from 7,8-diaminononanoate
Step 2 of 2: biotin synthase (EC 2.8.1.6). Genes: bioB (HY3_00705, A0A062UA27)
  (4R,5S)-dethiobiotin + (sulfur carrier)-SH + 2 reduced [2Fe-2S]-[ferredoxin] + 2 S-adenosyl-L-methionine = (sulfur carrier)-H + biotin + 2 5'-deoxyadenosine + 2 L-methionine + 2 oxidized [2Fe-2S]-[ferredoxin] [RHEA:22060]
